AGORA2 Bacteroides faecis ERR2221133: Glycolysis/gluconeogenesis
Organism: Bacteroides faecis ERR2221133
24 reactions and 35 genes.

- Acetate + ATP + CoA -> Acetyl-CoA + AMP + Diphosphate in the cytosol. Acetyl Coenzyme A Synthetase (EC 6.2.1.1), no gene assigned.
- S-Acetyldihydrolipoamide + CoA <-> Acetyl-CoA + dihydrolipoamide in the cytosol. pyruvate dehydrogenase (dihydrolipoamide) reversible (EC 2.3.1.12), encoded by ERR2221133.contigs.RAST.CDS.2793.
- dihydrolipoamide + NAD+ -> H+ + lipoamide + NADH in the cytosol. pyruvate dehydrogenase (dihydrolipoamide dehydrogenase) (EC 1.8.1.4), encoded by ERR2221133.contigs.RAST.CDS.3002 or ERR2221133.contigs.RAST.CDS.2791 or (ERR2221133.contigs.RAST.CDS.1477 or ERR2221133.contigs.RAST.CDS.2204).
- Ethanol + NAD+ <-> Acetaldehyde + H+ + NADH in the cytosol. alcohol dehydrogenase (ethanol) (EC 1.1.1.1, 1.1.1.71), encoded by ERR2221133.contigs.RAST.CDS.2073.
- D-Glycerate 2-phosphate <-> H2O + Phosphoenolpyruvate in the cytosol. Enolase (EC 4.2.1.11), encoded by ERR2221133.contigs.RAST.CDS.3187.
- ADP + H+ + Phosphoenolpyruvate -> ATP + Pyruvate in the cytosol. Pyruvate Kinase (EC 2.7.1.40), encoded by ERR2221133.contigs.RAST.CDS.443.
- ATP + phosphate + Pyruvate -> AMP + H+ + Phosphoenolpyruvate + Diphosphate in the cytosol. Pyruvate,phosphate dikinase. (EC 2.7.9.1), encoded by ERR2221133.contigs.RAST.CDS.3497.
- ATP + H2O + Pyruvate -> AMP + 2 H+ + Phosphoenolpyruvate + phosphate in the cytosol. phosphoenolpyruvate synthase (EC 2.7.9.2), encoded by ERR2221133.contigs.RAST.CDS.3645.
- beta D-glucose <-> D-glucose in the cytosol. aldose 1-epimerase (glucose), reversible (EC 5.1.3.3), encoded by ERR2221133.contigs.RAST.CDS.2852 or ERR2221133.contigs.RAST.CDS.437 or ERR2221133.contigs.RAST.CDS.1943 or ERR2221133.contigs.RAST.CDS.2838 or ERR2221133.contigs.RAST.CDS.1947.
- ATP + D-glucose -> ADP + D-Glucose 6-phosphate + H+ in the cytosol. Hexokinase (D-Glucose:ATP) (EC 2.7.1.1, 2.7.1.2), encoded by (ERR2221133.contigs.RAST.CDS.4328 or ERR2221133.contigs.RAST.CDS.1774) or ERR2221133.contigs.RAST.CDS.1751.
- D-Glucose 6-phosphate <-> beta-D-glucose 6-phosphate in the cytosol. alpha-D-Glucose 6-phosphate ketol-isomerase (EC 5.3.1.9), encoded by ERR2221133.contigs.RAST.CDS.4265.
- beta-D-glucose 6-phosphate <-> D-Fructose 6-phosphate in the cytosol. beta-D-Glucose 6-phosphate ketol-isomerase (EC 5.3.1.9), encoded by ERR2221133.contigs.RAST.CDS.4265.
- ATP + D-Fructose 6-phosphate -> ADP + D-Fructose 1,6-bisphosphate + H+ in the cytosol. Phosphofructokinase (EC 2.7.1.11), encoded by ERR2221133.contigs.RAST.CDS.1905 or ERR2221133.contigs.RAST.CDS.89 or ERR2221133.contigs.RAST.CDS.2717.
- D-Fructose 1,6-bisphosphate <-> Dihydroxyacetone phosphate + Glyceraldehyde 3-phosphate in the cytosol. Fructose-Bisphosphate Aldolase (EC 4.1.2.13), encoded by ERR2221133.contigs.RAST.CDS.4857 or (ERR2221133.contigs.RAST.CDS.2713 or ERR2221133.contigs.RAST.CDS.500).
- Dihydroxyacetone phosphate <-> Glyceraldehyde 3-phosphate in the cytosol. Triose-Phosphate Isomerase (EC 5.3.1.1), encoded by ERR2221133.contigs.RAST.CDS.4086 or ERR2221133.contigs.RAST.CDS.4087.
- Glyceraldehyde 3-phosphate + NAD+ + phosphate <-> 3-Phospho-D-glyceroyl phosphate + H+ + NADH in the cytosol. Glyceraldehyde-3-Phosphate Dehydrogenase (EC 1.2.1.12, 1.2.1.59), encoded by ERR2221133.contigs.RAST.CDS.1360.
- 3-Phospho-D-glycerate + ATP <-> 3-Phospho-D-glyceroyl phosphate + ADP in the cytosol. Phosphoglycerate Kinase (EC 2.7.2.3), encoded by ERR2221133.contigs.RAST.CDS.485.
- D-Fructose 1,6-bisphosphate + H2O -> D-Fructose 6-phosphate + phosphate in the cytosol. Fructose-Bisphosphatase (EC 3.1.3.11), encoded by ERR2221133.contigs.RAST.CDS.1194.
- D-Glucose 6-phosphate <-> D-Fructose 6-phosphate in the cytosol. Glucose-6-Phosphate Isomerase (EC 5.3.1.9), encoded by ERR2221133.contigs.RAST.CDS.4265.
- beta D-Glucose 1-phosphate <-> beta-D-glucose 6-phosphate in the cytosol. phosphoglucomutase (EC 5.4.2.2), encoded by ERR2221133.contigs.RAST.CDS.4268.
- D-Glucose 1-phosphate <-> D-Glucose 6-phosphate in the cytosol. Phosphoglucomutase (EC 5.4.2.2, 5.4.2.5, 5.4.2.8), encoded by ERR2221133.contigs.RAST.CDS.2184.
- ATP + beta D-glucose -> ADP + beta-D-glucose 6-phosphate + H+ in the cytosol. ATPD-glucose 6-phosphotransferase (EC 2.7.1.1), encoded by (ERR2221133.contigs.RAST.CDS.4328 or ERR2221133.contigs.RAST.CDS.1774) or ERR2221133.contigs.RAST.CDS.1751.
- ATP + D-Tagatose 6-phosphate -> ADP + H+ + D-Tagatose 1,6-biphosphate in the cytosol. Phosphofructokinase (EC 2.7.1.11), encoded by ERR2221133.contigs.RAST.CDS.1905 or ERR2221133.contigs.RAST.CDS.2717 or ERR2221133.contigs.RAST.CDS.89.
- D-Glycerate 2-phosphate <-> 3-Phospho-D-glycerate in the cytosol. Phosphoglycerate Mutase (EC 5.4.2.1, 5.4.2.11, 5.4.2.12), encoded by (ERR2221133.contigs.RAST.CDS.2714 or ERR2221133.contigs.RAST.CDS.499) or ERR2221133.contigs.RAST.CDS.205.

Genes: ERR2221133.contigs.RAST.CDS.2073, ERR2221133.contigs.RAST.CDS.3187, ERR2221133.contigs.RAST.CDS.4857, ERR2221133.contigs.RAST.CDS.2713, ERR2221133.contigs.RAST.CDS.500, ERR2221133.contigs.RAST.CDS.1194, ERR2221133.contigs.RAST.CDS.4265, ERR2221133.contigs.RAST.CDS.2852, ERR2221133.contigs.RAST.CDS.437, ERR2221133.contigs.RAST.CDS.1943, ERR2221133.contigs.RAST.CDS.2838, ERR2221133.contigs.RAST.CDS.1947, ERR2221133.contigs.RAST.CDS.1360, ERR2221133.contigs.RAST.CDS.4328, ERR2221133.contigs.RAST.CDS.1774, ERR2221133.contigs.RAST.CDS.1751, ERR2221133.contigs.RAST.CDS.2793, ERR2221133.contigs.RAST.CDS.3002, ERR2221133.contigs.RAST.CDS.2791, ERR2221133.contigs.RAST.CDS.1477, ERR2221133.contigs.RAST.CDS.2204, ERR2221133.contigs.RAST.CDS.1905, ERR2221133.contigs.RAST.CDS.89, ERR2221133.contigs.RAST.CDS.2717, ERR2221133.contigs.RAST.CDS.485, ERR2221133.contigs.RAST.CDS.2714, ERR2221133.contigs.RAST.CDS.499, ERR2221133.contigs.RAST.CDS.205, ERR2221133.contigs.RAST.CDS.2184, ERR2221133.contigs.RAST.CDS.4268, ERR2221133.contigs.RAST.CDS.3497, ERR2221133.contigs.RAST.CDS.3645, ERR2221133.contigs.RAST.CDS.443, ERR2221133.contigs.RAST.CDS.4086, ERR2221133.contigs.RAST.CDS.4087